Glycine and Serine Metabolism in Mobilicoccus pelagius NBRC 104925
Subsystem of EMBL GEMs Mobilicoccus pelagius NBRC 104925, a genome-scale metabolic model of Mobilicoccus pelagius NBRC 104925. It holds 11 reactions and 12 genes.
The model file names no subsystems; reactions are grouped by the subsystem or pathway that their identifiers have in BiGG, VMH, KEGG or MetaCyc, so a group may be only a fragment of its pathway.

1. D-serine dehydrogenase (DSERDHr)
   NADP+ + D-Serine <-> 2-Aminomalonate semialdehyde + H+ + NADPH  (cytosol)
   Genes: WP_009482421.1

2. L-serine dehydrogenase (LSERDHr), EC 1.1.1.276
   NADP+ + L-Serine <-> 2-Aminomalonate semialdehyde + H+ + NADPH  (cytosol)
   Genes: WP_009482421.1

3. Glycerate kinase (GLYCK2), EC 2.7.1.31
   ATP + (R)-Glycerate -> D-Glycerate 2-phosphate + ADP + H+  (cytosol)
   Genes: WP_009481818.1 or WP_009483351.1

4. Phosphoglycerate dehydrogenase (PGCD), EC 1.1.1.95
   3-Phospho-D-glycerate + NAD+ -> 3-Phosphohydroxypyruvate + H+ + NADH  (cytosol)
   Genes: WP_009483666.1

5. Phosphoserine transaminase (PSERT), EC 2.6.1.52
   3-Phosphohydroxypyruvate + L-Glutamate -> 2-Oxoglutarate + O-Phospho-L-serine  (cytosol)
   Genes: WP_009482869.1

6. Phosphoserine phosphatase (L-serine) (PSP_L), EC 3.1.3.3
   H2O + O-Phospho-L-serine -> Phosphate + L-Serine  (cytosol)
   Genes: WP_009482952.1 or WP_083841767.1

7. Glycine hydroxymethyltransferase, reversible (GHMT2r), EC 2.1.2.1
   L-Serine + 5,6,7,8-Tetrahydrofolate <-> Glycine + H2O + 5,10-Methylenetetrahydrofolate  (cytosol)
   Genes: WP_009481567.1

8. Glycine C-acetyltransferase (GLYAT), EC 2.3.1.37
   Acetyl-CoA + Glycine <-> L-2-Amino-3-oxobutanoate + CoA  (cytosol)
   Genes: WP_009483499.1

9. L-serine deaminase (SERD_L), EC 4.3.1.19
   L-Serine -> Ammonium + Pyruvate  (cytosol)
   Genes: WP_009481568.1

10. D-serine deaminase (SERD_D), EC 4.3.1.18
   D-Serine -> Ammonium + Pyruvate  (cytosol)
   Genes: WP_009481138.1

11. L-threonine dehydrogenase (THRD), EC 1.1.1.103
   NAD+ + L-Threonine -> L-2-Amino-3-oxobutanoate + H+ + NADH  (cytosol)
   Genes: WP_009483500.1

Genes: WP_009482421.1, WP_009481567.1, WP_009483499.1, WP_009481818.1, WP_009483351.1, WP_009483666.1, WP_009482869.1, WP_009482952.1, WP_083841767.1, WP_009481138.1, WP_009481568.1, WP_009483500.1